Protein translocation > mitochondrion > outer mitochondrion membrane SAM insertion system
Spirodela polyrhiza, MapMan bin assignment (MapMan store resource 545)

Identifier: 23.2.3
Parent bin: Protein translocation > mitochondrion
Child terms with annotated genes: Protein translocation > mitochondrion > outer mitochondrion membrane SAM insertion system > component SAM/Tob55 (1); Protein translocation > mitochondrion > outer mitochondrion membrane SAM insertion system > component Metaxin (1)

Protein translocation > mitochondrion > outer mitochondrion membrane SAM insertion system > component SAM/Tob55 (1):
- spipo23g0039500

Protein translocation > mitochondrion > outer mitochondrion membrane SAM insertion system > component Metaxin (1):
spipo12g0061500
